2-deoxy-D-ribose 1-phosphate degradation in Granulicella arctica

Class: Carbohydrate degradation. Proteins placed by automatic annotation (unreviewed entries).

Sub-pathway: D-glyceraldehyde 3-phosphate and acetaldehyde from 2-deoxy-alpha-D-ribose 1-phosphate
Step 2 of 2: deoxyribose-phosphate aldolase (EC 4.1.2.4). Genes: deoC (HDF17_003004, A0A7Y9PJ38)
  2-deoxy-D-ribose 5-phosphate = D-glyceraldehyde 3-phosphate + acetaldehyde [RHEA:12821]
